Organism: Daucus carota
Source: MapMan bin assignment (PLAZA 5.0)

Pantothenate (2):
DCAR_018553, DCAR_025214

Pantothenate kinase (2):
DCAR_024453, DCAR_026139

Phosphopantothenoylcysteine synthetase (2):
DCAR_027594, DCAR_028260

Phosphopantothenoylcysteine decarboxylase (2):
DCAR_016748, DCAR_021602

Phosphopantetheine adenylyl transferase (2):
DCAR_032374, DCAR_023857

Kinase (2):
DCAR_024209, DCAR_024210

MapMan bin: Coenzyme metabolism > coenzyme A biosynthesis
Identifier: 7.4
Parent bin: Coenzyme metabolism
Child terms with annotated genes: Coenzyme metabolism > coenzyme A biosynthesis > pantothenate biosynthesis (2); Coenzyme metabolism > coenzyme A biosynthesis > pantothenate kinase (2); Coenzyme metabolism > coenzyme A biosynthesis > phosphopantothenoylcysteine synthetase (2); Coenzyme metabolism > coenzyme A biosynthesis > phosphopantothenoylcysteine decarboxylase (2); Coenzyme metabolism > coenzyme A biosynthesis > phosphopantetheine adenylyl transferase (2); Coenzyme metabolism > coenzyme A biosynthesis > dephospho-coenzyme A kinase (2)
